Photosynthesis > photophosphorylation > photosystem I
Oryza sativa Japonica Group, MapMan bin assignment (MapMan store resource 541)

Identifier: 1.1.4
Parent bin: Photosynthesis > photophosphorylation
Child terms with annotated genes: Photosynthesis > photophosphorylation > photosystem I > LHC-I complex (6); Photosynthesis > photophosphorylation > photosystem I > PS-I complex (24); Photosynthesis > photophosphorylation > photosystem I > assembly and maintenance (19)

Photosynthesis > photophosphorylation > photosystem I > LHC-I complex (6):
LOC4330828, LOC4345663, LOC4347166, LOC4340892, LOC4328623, LOC4343709

Photosynthesis > photophosphorylation > photosystem I > PS-I complex (24):
LOC4334300 LOC4335799 LOC4342404 LOC4343070 LOC4346326 LOC4347395 LOC4351694 LOC4352085 LOC_Os01g57962 LOC_Os01g57964 LOC_Os04g16760 LOC_Os05g01675 LOC_Os06g46436 LOC_Os07g22498 LOC_Os10g21248 LOC_Os10g21250 LOC_Os10g21406 LOC_Os10g38229 LOC_Os10g38234 p0c355|psaa_orysj p0c358|psab_orysj p0c361|psac_orysj p12186|psai_orysj p12192|psaj_orysj

Photosynthesis > photophosphorylation > photosystem I > assembly and maintenance (19):
- LOC4324700 (fe-S cluster assembly factor HCF101, chloroplastic)
- LOC4327627 (protein CHLOROPLAST ENHANCING STRESS TOLERANCE, chloroplastic-like)
- LOC4339380 (photosystem I assembly factor PSA3, chloroplastic)
- LOC4342913 (psbP domain-containing protein 1, chloroplastic)
- LOC4345346 (psbP-like protein 1, chloroplastic)
- LOC4345779 (protein PHOTOSYSTEM I ASSEMBLY 2, chloroplastic-like)
- LOC4348816 (uncharacterized LOC4348816)
- LOC4352538 (psbP domain-containing protein 1, chloroplastic)
- LOC_Os01g57966
- LOC_Os01g58049
- LOC_Os02g24604
- LOC_Os04g16736
- LOC_Os04g16762
- LOC_Os06g39744
- LOC_Os10g21254
- LOC_Os10g32348
- LOC_Os10g38216
- p0c515|ycf4_orysj
- p12203|ycf3_orysj
